# Zpz_sc00160.1.g00260.1.am.mk targets

Organism: Zoysia pacifica
Source: PlantRegMap

Genes with the motif in their promoter (505):
Zpz_sc00001.1.g00260.1.sm.mkhc, Zpz_sc00001.1.g00310.1.sm.mkhc, Zpz_sc00001.1.g00620.1.sm.mk, Zpz_sc00001.1.g01010.1.am.mk, Zpz_sc00001.1.g01020.1.sm.mkhc, Zpz_sc00001.1.g01140.1.am.mk, Zpz_sc00001.1.g01530.1.am.mk, Zpz_sc00002.1.g00350.1.am.mk, Zpz_sc00003.1.g00830.1.sm.mk, Zpz_sc00004.1.g01600.1.sm.mk, Zpz_sc00007.1.g00800.1.am.mk, Zpz_sc00010.1.g00250.1.sm.mkhc, Zpz_sc00013.1.g00330.1.am.mk, Zpz_sc00013.1.g01140.1.sm.mk, Zpz_sc00015.1.g00730.1.sm.mk, Zpz_sc00016.1.g00510.1.sm.mk, Zpz_sc00016.1.g01310.1.am.mk, Zpz_sc00017.1.g01330.1.am.mk, Zpz_sc00018.1.g00550.1.am.mk, Zpz_sc00019.1.g00390.1.am.mk, Zpz_sc00020.1.g00810.1.am.mk, Zpz_sc00020.1.g00820.1.am.mk, Zpz_sc00020.1.g00830.1.am.mk, Zpz_sc00021.1.g00500.1.sm.mk, Zpz_sc00021.1.g00590.1.am.mk,
Zpz_sc00022.1.g00600.1.am.mk, Zpz_sc00025.1.g00170.1.sm.mk, Zpz_sc00026.1.g00150.1.am.mk, Zpz_sc00026.1.g01140.1.sm.mk, Zpz_sc00030.1.g00700.1.sm.mk, Zpz_sc00031.1.g00390.1.am.mk, Zpz_sc00031.1.g01110.1.am.mk, Zpz_sc00034.1.g00320.1.sm.mkhc, Zpz_sc00034.1.g00400.1.sm.mkhc, Zpz_sc00038.1.g00110.1.am.mk, Zpz_sc00040.1.g00580.1.am.mk, Zpz_sc00043.1.g00280.1.es.mkhc, Zpz_sc00046.1.g00580.1.sm.mkhc, Zpz_sc00048.1.g00240.1.am.mk, Zpz_sc00050.1.g00200.1.am.mk, Zpz_sc00055.1.g00210.1.am.mk, Zpz_sc00055.1.g00220.1.am.mk, Zpz_sc00056.1.g00220.1.am.mk, Zpz_sc00058.1.g00600.1.am.mk, Zpz_sc00062.1.g00100.1.am.mk, Zpz_sc00064.1.g00450.1.am.mk, Zpz_sc00069.1.g00440.1.am.mk, Zpz_sc00069.1.g00590.1.sm.mk, Zpz_sc00072.1.g00300.1.am.mk, Zpz_sc00072.1.g00310.1.am.mk,
Zpz_sc00088.1.g00070.1.am.mk, Zpz_sc00088.1.g00260.1.sm.mkhc, Zpz_sc00094.1.g00230.1.am.mk, Zpz_sc00096.1.g00460.1.am.mk, Zpz_sc00097.1.g00500.1.sm.mkhc, Zpz_sc00101.1.g00180.1.am.mk, Zpz_sc00101.1.g00190.1.sm.mk, Zpz_sc00102.1.g00110.1.am.mk, Zpz_sc00103.1.g00650.1.am.mkhc, Zpz_sc00104.1.g00130.1.sm.mk, Zpz_sc00104.1.g00420.1.am.mk, Zpz_sc00109.1.g00090.1.sm.mk, Zpz_sc00113.1.g00070.1.am.mk, Zpz_sc00113.1.g00150.1.es.mkhc, Zpz_sc00113.1.g00360.1.am.mk, Zpz_sc00113.1.g00620.1.am.mk, Zpz_sc00115.1.g00510.1.es.mkhc, Zpz_sc00117.1.g00330.1.am.mk, Zpz_sc00121.1.g00460.1.am.mk, Zpz_sc00123.1.g00290.1.am.mk, Zpz_sc00130.1.g00120.1.es.mkhc, Zpz_sc00134.1.g00450.1.sm.mk, Zpz_sc00140.1.g00470.1.sm.mkhc, Zpz_sc00140.1.g00480.1.am.mk, Zpz_sc00141.1.g00150.1.sm.mkhc,
Zpz_sc00142.1.g00390.1.am.mk, Zpz_sc00156.1.g00100.1.sm.mk, Zpz_sc00157.1.g00650.1.sm.mkhc, Zpz_sc00157.1.g00700.1.sm.mkhc, Zpz_sc00165.1.g00320.1.am.mk, Zpz_sc00165.1.g00590.1.am.mk, Zpz_sc00166.1.g00280.1.am.mk, Zpz_sc00168.1.g00550.1.sm.mk, Zpz_sc00169.1.g00240.1.am.mk, Zpz_sc00169.1.g00370.1.am.mk, Zpz_sc00171.1.g00330.1.am.mkhc, Zpz_sc00171.1.g00600.1.sm.mkhc, Zpz_sc00174.1.g00350.1.am.mk, Zpz_sc00175.1.g00640.1.am.mk, Zpz_sc00175.1.g00670.1.sm.mkhc, Zpz_sc00181.1.g00230.1.sm.mkhc, Zpz_sc00184.1.g00040.1.sm.mk, Zpz_sc00184.1.g00090.1.am.mk, Zpz_sc00184.1.g00150.1.am.mk, Zpz_sc00186.1.g00230.1.sm.mkhc, Zpz_sc00188.1.g00070.1.sm.mk, Zpz_sc00195.1.g00230.1.am.mk, Zpz_sc00201.1.g00210.1.am.mk, Zpz_sc00206.1.g00150.1.sm.mk, Zpz_sc00210.1.g00100.1.am.mk,
Zpz_sc00210.1.g00200.1.am.mk, Zpz_sc00222.1.g00020.1.am.mk, Zpz_sc00222.1.g00030.1.am.mk, Zpz_sc00224.1.g00120.1.am.mk, Zpz_sc00226.1.g00030.1.am.mk, Zpz_sc00226.1.g00040.1.am.mk, Zpz_sc00226.1.g00050.1.am.mk, Zpz_sc00236.1.g00040.1.sm.mk, Zpz_sc00238.1.g00280.1.sm.mkhc, Zpz_sc00238.1.g00530.1.am.mk, Zpz_sc00242.1.g00040.1.sm.mk, Zpz_sc00244.1.g00170.1.am.mk, Zpz_sc00248.1.g00040.1.am.mk, Zpz_sc00250.1.g00130.1.sm.mk, Zpz_sc00260.1.g00230.1.am.mk, Zpz_sc00263.1.g00080.1.es.mkhc, Zpz_sc00263.1.g00180.1.am.mk, Zpz_sc00269.1.g00240.1.am.mk, Zpz_sc00274.1.g00120.1.sm.mkhc, Zpz_sc00282.1.g00350.1.am.mk, Zpz_sc00282.1.g00470.1.sm.mkhc, Zpz_sc00283.1.g00090.1.am.mk, Zpz_sc00288.1.g00270.1.am.mk, Zpz_sc00288.1.g00300.1.am.mk, Zpz_sc00291.1.g00220.1.sm.mk,
Zpz_sc00291.1.g00310.1.am.mkhc, Zpz_sc00292.1.g00290.1.sm.mkhc, Zpz_sc00293.1.g00110.1.am.mk, Zpz_sc00295.1.g00100.1.am.mkhc, Zpz_sc00300.1.g00270.1.sm.mk, Zpz_sc00302.1.g00010.1.am.mk, Zpz_sc00304.1.g00330.1.am.mk, Zpz_sc00304.1.g00340.1.am.mk, Zpz_sc00308.1.g00180.1.sm.mk, Zpz_sc00311.1.g00130.1.am.mk, Zpz_sc00311.1.g00500.1.am.mk, Zpz_sc00312.1.g00250.1.sm.mkhc, Zpz_sc00312.1.g00410.1.am.mk, Zpz_sc00312.1.g00420.1.am.mk, Zpz_sc00313.1.g00300.1.sm.mk, Zpz_sc00322.1.g00280.1.am.mkhc, Zpz_sc00336.1.g00430.1.sm.mk, Zpz_sc00337.1.g00140.1.sm.mk, Zpz_sc00341.1.g00030.1.am.mk, Zpz_sc00348.1.g00110.1.sm.mk, Zpz_sc00354.1.g00060.1.am.mk, Zpz_sc00354.1.g00070.1.am.mk, Zpz_sc00354.1.g00080.1.am.mk, Zpz_sc00358.1.g00150.1.am.mk, Zpz_sc00365.1.g00110.1.sm.mk,
Zpz_sc00381.1.g00340.1.am.mk, Zpz_sc00391.1.g00190.1.sm.mkhc, Zpz_sc00393.1.g00260.1.am.mk, Zpz_sc00398.1.g00080.1.am.mk, Zpz_sc00399.1.g00070.1.am.mk, Zpz_sc00412.1.g00380.1.am.mk, Zpz_sc00413.1.g00110.1.am.mk, Zpz_sc00413.1.g00180.1.sm.mk, Zpz_sc00414.1.g00250.1.sm.mk, Zpz_sc00414.1.g00270.1.am.mk, Zpz_sc00422.1.g00330.1.sm.mkhc, Zpz_sc00425.1.g00240.1.am.mk, Zpz_sc00427.1.g00080.1.sm.mk, Zpz_sc00428.1.g00120.1.sm.mk, Zpz_sc00444.1.g00110.1.am.mk, Zpz_sc00463.1.g00190.1.am.mk, Zpz_sc00472.1.g00260.1.am.mk, Zpz_sc00476.1.g00380.1.am.mk, Zpz_sc00482.1.g00170.1.sm.mk, Zpz_sc00485.1.g00200.1.am.mk, Zpz_sc00491.1.g00320.1.sm.mkhc, Zpz_sc00512.1.g00160.1.am.mk, Zpz_sc00515.1.g00050.1.am.mk, Zpz_sc00522.1.g00170.1.sm.mk, Zpz_sc00527.1.g00170.1.sm.mkhc,
Zpz_sc00529.1.g00300.1.sm.mk, Zpz_sc00529.1.g00330.1.am.mk, Zpz_sc00534.1.g00220.1.am.mk, Zpz_sc00537.1.g00200.1.am.mk, Zpz_sc00549.1.g00080.1.am.mk, Zpz_sc00556.1.g00100.1.am.mk, Zpz_sc00560.1.g00260.1.sm.mk, Zpz_sc00563.1.g00190.1.sm.mkhc, Zpz_sc00572.1.g00050.1.sm.mk, Zpz_sc00587.1.g00070.1.am.mk, Zpz_sc00588.1.g00210.1.es.mkhc, Zpz_sc00589.1.g00180.1.sm.mk, Zpz_sc00591.1.g00210.1.sm.mkhc, Zpz_sc00604.1.g00140.1.am.mkhc, Zpz_sc00613.1.g00050.1.sm.mk, Zpz_sc00614.1.g00310.1.sm.mk, Zpz_sc00615.1.g00090.1.sm.mk, Zpz_sc00628.1.g00040.1.am.mk, Zpz_sc00628.1.g00050.1.am.mk, Zpz_sc00649.1.g00150.1.am.mk, Zpz_sc00650.1.g00020.1.am.mk, Zpz_sc00652.1.g00110.1.am.mkhc, Zpz_sc00657.1.g00250.1.es.mkhc, Zpz_sc00661.1.g00130.1.am.mk, Zpz_sc00665.1.g00240.1.am.mk,
Zpz_sc00673.1.g00080.1.am.mk, Zpz_sc00678.1.g00010.1.am.mk, Zpz_sc00678.1.g00020.1.sm.mk, Zpz_sc00678.1.g00040.1.am.mk, Zpz_sc00689.1.g00030.1.sm.mk, Zpz_sc00689.1.g00110.1.sm.mk, Zpz_sc00707.1.g00230.1.am.mk, Zpz_sc00719.1.g00030.1.sm.mk, Zpz_sc00724.1.g00060.1.am.mk, Zpz_sc00724.1.g00090.1.sm.mkhc, Zpz_sc00724.1.g00100.1.am.mk, Zpz_sc00732.1.g00050.1.sm.mk, Zpz_sc00735.1.g00090.1.am.mk, Zpz_sc00741.1.g00030.1.sm.mkhc, Zpz_sc00762.1.g00080.1.am.mk, Zpz_sc00765.1.g00130.1.am.mk, Zpz_sc00770.1.g00140.1.am.mk, Zpz_sc00771.1.g00200.1.am.mk, Zpz_sc00791.1.g00040.1.es.mkhc, Zpz_sc00794.1.g00230.1.am.mk, Zpz_sc00799.1.g00020.1.sm.mk, Zpz_sc00803.1.g00170.1.am.mk, Zpz_sc00804.1.g00060.1.am.mk, Zpz_sc00812.1.g00210.1.am.mk, Zpz_sc00812.1.g00230.1.sm.mk,
Zpz_sc00822.1.g00120.1.am.mk, Zpz_sc00845.1.g00210.1.am.mk, Zpz_sc00856.1.g00160.1.sm.mk, Zpz_sc00858.1.g00120.1.sm.mkhc, Zpz_sc00877.1.g00050.1.am.mk, Zpz_sc00878.1.g00060.1.am.mk, Zpz_sc00878.1.g00080.1.am.mk, Zpz_sc00878.1.g00190.1.sm.mkhc, Zpz_sc00883.1.g00210.1.sm.mk, Zpz_sc00894.1.g00040.1.am.mk, Zpz_sc00897.1.g00070.1.sm.mk, Zpz_sc00921.1.g00090.1.sm.mk, Zpz_sc00922.1.g00040.1.sm.mkhc, Zpz_sc00926.1.g00160.1.sm.mkhc, Zpz_sc00927.1.g00230.1.am.mk, Zpz_sc00933.1.g00080.1.sm.mk, Zpz_sc00935.1.g00020.1.sm.mk, Zpz_sc00943.1.g00130.1.am.mk, Zpz_sc00944.1.g00070.1.sm.mk, Zpz_sc00962.1.g00070.1.am.mk, Zpz_sc00964.1.g00010.1.am.mk, Zpz_sc00966.1.g00240.1.am.mkhc, Zpz_sc00973.1.g00010.1.sm.mkhc, Zpz_sc00973.1.g00130.1.am.mk, Zpz_sc00974.1.g00100.1.am.mk,
Zpz_sc00977.1.g00090.1.am.mk, Zpz_sc00977.1.g00100.1.sm.mk, Zpz_sc00981.1.g00060.1.am.mk, Zpz_sc00988.1.g00130.1.sm.mk, Zpz_sc00989.1.g00020.1.sm.mkhc, Zpz_sc00989.1.g00030.1.am.mk, Zpz_sc00993.1.g00100.1.am.mk, Zpz_sc01006.1.g00210.1.am.mk, Zpz_sc01015.1.g00080.1.am.mk, Zpz_sc01046.1.g00120.1.sm.mkhc, Zpz_sc01048.1.g00140.1.am.mk, Zpz_sc01072.1.g00080.1.am.mk, Zpz_sc01087.1.g00050.1.sm.mkhc, Zpz_sc01088.1.g00080.1.am.mk, Zpz_sc01091.1.g00020.1.sm.mk, Zpz_sc01106.1.g00110.1.sm.mkhc, Zpz_sc01108.1.g00130.1.sm.mkhc, Zpz_sc01126.1.g00230.1.am.mk, Zpz_sc01133.1.g00130.1.am.mk, Zpz_sc01133.1.g00140.1.sm.mk, Zpz_sc01150.1.g00050.1.sm.mk, Zpz_sc01178.1.g00060.1.sm.mk, Zpz_sc01180.1.g00020.1.sm.mk, Zpz_sc01182.1.g00040.1.am.mk, Zpz_sc01207.1.g00060.1.sm.mk,
Zpz_sc01208.1.g00090.1.am.mk, Zpz_sc01211.1.g00210.1.sm.mk, Zpz_sc01218.1.g00300.1.am.mk, Zpz_sc01230.1.g00130.1.sm.mk, Zpz_sc01231.1.g00050.1.sm.mk, Zpz_sc01231.1.g00060.1.sm.mk, Zpz_sc01235.1.g00070.1.sm.mkhc, Zpz_sc01251.1.g00090.1.am.mk, Zpz_sc01253.1.g00110.1.sm.mkhc, Zpz_sc01266.1.g00140.1.am.mk, Zpz_sc01266.1.g00270.1.sm.mkhc, Zpz_sc01272.1.g00140.1.sm.mkhc, Zpz_sc01314.1.g00010.1.am.mk, Zpz_sc01343.1.g00040.1.sm.mk, Zpz_sc01344.1.g00010.1.am.mk, Zpz_sc01360.1.g00090.1.am.mkhc, Zpz_sc01368.1.g00090.1.am.mk, Zpz_sc01374.1.g00080.1.am.mk, Zpz_sc01411.1.g00080.1.sm.mkhc, Zpz_sc01421.1.g00130.1.am.mk, Zpz_sc01429.1.g00080.1.sm.mkhc, Zpz_sc01437.1.g00150.1.am.mk, Zpz_sc01437.1.g00180.1.sm.mkhc, Zpz_sc01437.1.g00200.1.sm.mkhc, Zpz_sc01460.1.g00110.1.am.mk,
Zpz_sc01479.1.g00080.1.am.mk, Zpz_sc01484.1.g00150.1.sm.mk, Zpz_sc01485.1.g00020.1.am.mk, Zpz_sc01485.1.g00030.1.am.mk, Zpz_sc01486.1.g00060.1.am.mk, Zpz_sc01501.1.g00040.1.am.mk, Zpz_sc01507.1.g00090.1.sm.mkhc, Zpz_sc01523.1.g00030.1.am.mk, Zpz_sc01523.1.g00040.1.am.mk, Zpz_sc01524.1.g00120.1.am.mk, Zpz_sc01532.1.g00070.1.am.mk, Zpz_sc01533.1.g00030.1.sm.mkhc, Zpz_sc01543.1.g00110.1.am.mk, Zpz_sc01560.1.g00030.1.am.mk, Zpz_sc01562.1.g00180.1.sm.mkhc, Zpz_sc01563.1.g00070.1.sm.mk, Zpz_sc01619.1.g00040.1.sm.mk, Zpz_sc01621.1.g00020.1.sm.mk, Zpz_sc01637.1.g00170.1.sm.mkhc, Zpz_sc01638.1.g00090.1.am.mk, Zpz_sc01640.1.g00020.1.es.mkhc, Zpz_sc01644.1.g00040.1.am.mk, Zpz_sc01653.1.g00100.1.sm.mk, Zpz_sc01654.1.g00040.1.am.mk, Zpz_sc01654.1.g00050.1.am.mk,
Zpz_sc01664.1.g00060.1.es.mkhc, Zpz_sc01670.1.g00100.1.am.mk, Zpz_sc01671.1.g00090.1.am.mk, Zpz_sc01680.1.g00030.1.sm.mkhc, Zpz_sc01680.1.g00040.1.am.mk, Zpz_sc01680.1.g00130.1.am.mk, Zpz_sc01693.1.g00080.1.am.mk, Zpz_sc01711.1.g00030.1.es.mkhc, Zpz_sc01711.1.g00130.1.am.mk, Zpz_sc01715.1.g00010.1.am.mk, Zpz_sc01722.1.g00050.1.am.mkhc, Zpz_sc01761.1.g00090.1.sm.mk, Zpz_sc01777.1.g00020.1.am.mk, Zpz_sc01799.1.g00110.1.am.mk, Zpz_sc01808.1.g00110.1.sm.mkhc, Zpz_sc01814.1.g00070.1.am.mk, Zpz_sc01836.1.g00010.1.sm.mkhc, Zpz_sc01856.1.g00050.1.am.mk, Zpz_sc01866.1.g00010.1.sm.mkhc, Zpz_sc01886.1.g00020.1.am.mk, Zpz_sc01886.1.g00030.1.am.mk, Zpz_sc01886.1.g00120.1.am.mk, Zpz_sc01886.1.g00130.1.sm.mk, Zpz_sc01893.1.g00160.1.am.mk, Zpz_sc01899.1.g00070.1.am.mk,
Zpz_sc01929.1.g00030.1.am.mk, Zpz_sc01947.1.g00030.1.am.mkhc, Zpz_sc01949.1.g00100.1.am.mk, Zpz_sc01972.1.g00080.1.sm.mk, Zpz_sc01992.1.g00050.1.am.mk, Zpz_sc02004.1.g00040.1.am.mk, Zpz_sc02010.1.g00010.1.am.mk, Zpz_sc02057.1.g00110.1.sm.mkhc, Zpz_sc02077.1.g00050.1.am.mk, Zpz_sc02079.1.g00040.1.am.mk, Zpz_sc02092.1.g00030.1.am.mkhc, Zpz_sc02112.1.g00090.1.am.mk, Zpz_sc02116.1.g00050.1.sm.mkhc, Zpz_sc02151.1.g00020.1.am.mk, Zpz_sc02162.1.g00010.1.sm.mk, Zpz_sc02165.1.g00070.1.am.mk, Zpz_sc02180.1.g00060.1.sm.mk, Zpz_sc02187.1.g00030.1.am.mk, Zpz_sc02192.1.g00020.1.am.mk, Zpz_sc02192.1.g00030.1.am.mk, Zpz_sc02201.1.g00070.1.am.mkhc, Zpz_sc02214.1.g00050.1.sm.mk, Zpz_sc02219.1.g00020.1.sm.mk, Zpz_sc02238.1.g00020.1.am.mkhc, Zpz_sc02250.1.g00010.1.sm.mkhc,
Zpz_sc02252.1.g00070.1.sm.mkhc, Zpz_sc02258.1.g00030.1.am.mk, Zpz_sc02273.1.g00070.1.am.mk, Zpz_sc02279.1.g00030.1.am.mk, Zpz_sc02288.1.g00050.1.am.mk, Zpz_sc02293.1.g00060.1.am.mk, Zpz_sc02301.1.g00060.1.am.mk, Zpz_sc02309.1.g00060.1.am.mk, Zpz_sc02317.1.g00120.1.am.mk, Zpz_sc02318.1.g00040.1.am.mk, Zpz_sc02319.1.g00140.1.sm.mkhc, Zpz_sc02331.1.g00140.1.am.mk, Zpz_sc02331.1.g00150.1.am.mk, Zpz_sc02371.1.g00090.1.am.mk, Zpz_sc02402.1.g00050.1.am.mkhc, Zpz_sc02429.1.g00020.1.sm.mkhc, Zpz_sc02444.1.g00020.1.sm.mkhc, Zpz_sc02449.1.g00010.1.am.mk, Zpz_sc02460.1.g00150.1.am.mk, Zpz_sc02460.1.g00160.1.am.mk, Zpz_sc02463.1.g00140.1.sm.mk, Zpz_sc02463.1.g00150.1.sm.mkhc, Zpz_sc02473.1.g00040.1.sm.mkhc, Zpz_sc02528.1.g00010.1.am.mk, Zpz_sc02557.1.g00020.1.sm.mkhc,
Zpz_sc02576.1.g00030.1.sm.mk, Zpz_sc02586.1.g00030.1.am.mk, Zpz_sc02604.1.g00040.1.am.mk, Zpz_sc02621.1.g00010.1.sm.mk, Zpz_sc02643.1.g00080.1.sm.mk, Zpz_sc02644.1.g00030.1.am.mkhc, Zpz_sc02661.1.g00040.1.am.mk, Zpz_sc02662.1.g00030.1.am.mk, Zpz_sc02745.1.g00020.1.sm.mk, Zpz_sc02770.1.g00080.1.am.mk, Zpz_sc02774.1.g00030.1.am.mk, Zpz_sc02800.1.g00050.1.am.mkhc, Zpz_sc02823.1.g00040.1.am.mk, Zpz_sc02890.1.g00010.1.am.mk, Zpz_sc02904.1.g00060.1.es.mkhc, Zpz_sc02967.1.g00040.1.sm.mk, Zpz_sc02979.1.g00100.1.am.mk, Zpz_sc02982.1.g00020.1.sm.mkhc, Zpz_sc02984.1.g00070.1.am.mk, Zpz_sc03000.1.g00010.1.am.mk, Zpz_sc03001.1.g00030.1.sm.mk, Zpz_sc03001.1.g00060.1.am.mk, Zpz_sc03002.1.g00030.1.sm.mkhc, Zpz_sc03055.1.g00130.1.am.mk, Zpz_sc03055.1.g00140.1.am.mk,
Zpz_sc03075.1.g00010.1.am.mk, Zpz_sc03093.1.g00040.1.am.mkhc, Zpz_sc03097.1.g00030.1.am.mk, Zpz_sc03097.1.g00040.1.am.mk, Zpz_sc03116.1.g00010.1.am.mk, Zpz_sc03138.1.g00020.1.sm.mk, Zpz_sc03140.1.g00060.1.sm.mk, Zpz_sc03143.1.g00010.1.sm.mk, Zpz_sc03178.1.g00030.1.am.mkhc, Zpz_sc03178.1.g00060.1.sm.mkhc, Zpz_sc03196.1.g00020.1.am.mkhc, Zpz_sc03254.1.g00050.1.am.mk, Zpz_sc03292.1.g00030.1.es.mkhc, Zpz_sc03341.1.g00050.1.am.mk, Zpz_sc03368.1.g00040.1.sm.mkhc, Zpz_sc03377.1.g00040.1.am.mk, Zpz_sc03411.1.g00020.1.sm.mk, Zpz_sc03447.1.g00030.1.am.mk, Zpz_sc03454.1.g00050.1.am.mk, Zpz_sc03459.1.g00010.1.sm.mkhc, Zpz_sc03474.1.g00010.1.am.mk, Zpz_sc03479.1.g00010.1.am.mk, Zpz_sc03481.1.g00030.1.sm.mkhc, Zpz_sc03501.1.g00010.1.am.mk, Zpz_sc03503.1.g00010.1.am.mk,
Zpz_sc03553.1.g00020.1.sm.mk, Zpz_sc03561.1.g00080.1.sm.mk, Zpz_sc03561.1.g00100.1.sm.mkhc, Zpz_sc03577.1.g00060.1.am.mk, Zpz_sc03580.1.g00060.1.es.mkhc, Zpz_sc03609.1.g00010.1.am.mk, Zpz_sc03644.1.g00060.1.am.mk, Zpz_sc03649.1.g00010.1.sm.mkhc, Zpz_sc03681.1.g00030.1.am.mk, Zpz_sc03696.1.g00030.1.sm.mk, Zpz_sc03765.1.g00010.1.am.mk, Zpz_sc03783.1.g00020.1.sm.mkhc, Zpz_sc03793.1.g00030.1.am.mk, Zpz_sc03810.1.g00020.1.sm.mkhc, Zpz_sc03813.1.g00030.1.am.mk, Zpz_sc03934.1.g00010.1.am.mk, Zpz_sc03944.1.g00040.1.sm.mk, Zpz_sc04016.1.g00030.1.sm.mkhc, Zpz_sc04044.1.g00030.1.es.mkhc, Zpz_sc04088.1.g00010.1.am.mk, Zpz_sc04136.1.g00010.1.am.mk, Zpz_sc04163.1.g00060.1.sm.mk, Zpz_sc04217.1.g00020.1.am.mk, Zpz_sc04269.1.g00010.1.am.mk, Zpz_sc04272.1.g00040.1.sm.mk,
Zpz_sc04311.1.g00070.1.sm.mkhc, Zpz_sc04422.1.g00010.1.am.mk, Zpz_sc04428.1.g00030.1.sm.mk, Zpz_sc04476.1.g00020.1.sm.mkhc, Zpz_sc04533.1.g00020.1.sm.mk, Zpz_sc04619.1.g00010.1.am.mk, Zpz_sc04625.1.g00020.1.sm.mkhc, Zpz_sc04650.1.g00010.1.am.mk, Zpz_sc04747.1.g00010.1.am.mk, Zpz_sc04770.1.g00030.1.am.mk, Zpz_sc04862.1.g00040.1.am.mk, Zpz_sc04863.1.g00010.1.am.mk, Zpz_sc04918.1.g00010.1.am.mk, Zpz_sc04922.1.g00010.1.am.mk, Zpz_sc05151.1.g00020.1.es.mkhc, Zpz_sc05303.1.g00010.1.am.mk, Zpz_sc05508.1.g00030.1.sm.mk, Zpz_sc05532.1.g00020.1.am.mk, Zpz_sc05861.1.g00010.1.am.mk, Zpz_sc06020.1.g00020.1.am.mk, Zpz_sc06224.1.g00020.1.sm.mk, Zpz_sc06234.1.g00010.1.am.mk, Zpz_sc06783.1.g00030.1.am.mk, Zpz_sc07094.1.g00010.1.am.mk, Zpz_sc07285.1.g00010.1.am.mk,
Zpz_sc07667.1.g00010.1.am.mk, Zpz_sc07817.1.g00010.1.am.mk, Zpz_sc07923.1.g00010.1.am.mk, Zpz_sc08352.1.g00010.1.am.mk, Zpz_sc09125.1.g00010.1.am.mk
